One subsystem of Gut microbiome atlas model msp_1018, a genome-scale metabolic model of Candidatus Methanomethylophilus alvus / Methanoculleus sp. CAG:1088 (metagenomic species pangenome msp_1018): 4 reactions.
The model file names no subsystems; reactions are grouped by the subsystem or pathway that their identifiers have in BiGG, VMH, KEGG or MetaCyc, so a group may be only a fragment of its pathway.

- CoA + Acetoacetyl-CoA -> 2 Acetyl-CoA in the cytosol. Acetyl-CoA:acetyl-CoA C-acetyltransferase (EC 2.3.1.16, 2.3.1.9), no gene assigned.
- (S)-3-Hydroxybutyryl-CoA <-> H2O + Crotonyl-CoA in the cytosol. (S)-3-Hydroxybutanoyl-CoA hydro-lyase (EC 4.2.1.17), no gene assigned.
- NADH + H+ + RCHO -> NAD + 1-Alcohol in the cytosol. primary_alcohol:NAD+ oxidoreductase (EC 1.1.1.1, 1.1.1.71), no gene assigned.
- NAD + Reduced rubredoxin <-> NADH + H+ + Oxidized rubredoxin in the cytosol. Rubredoxin:NAD+ oxidoreductase (EC 1.18.1.1, 1.18.1.4), no gene assigned.

Subsystem: Fatty Acid Degradation